Organism: Zea mays M37W
Source: MaizeGDB_E2P2_M37W E2P2 pathway table (computationally predicted pathway/genome database)

Reactions in order:
1. a (3Z)-3-enoyl-CoA => a (2E)-2-enoyl-CoA (EC 5.3.3.8)
   enzyme: Delta(3)-Delta(2)-enoyl-CoA isomerase, encoded by Zm00032ab121180, Zm00032ab123320, Zm00032ab210650, Zm00032ab245490, Zm00032ab245500, Zm00032ab245510, Zm00032ab297830, Zm00032ab306080, Zm00032ab353160, Zm00032ab355880

Genes (10): Zm00032ab121180, Zm00032ab123320, Zm00032ab210650, Zm00032ab245490, Zm00032ab245500, Zm00032ab245510, Zm00032ab297830, Zm00032ab306080, Zm00032ab353160, Zm00032ab355880

The pathway described above is: fatty acid β-oxidation III (unsaturated, odd number)

Identifier: PWY-5137
Pathway class: Fatty Acid Degradation
Evidence in the reference record: experimental

Summary (from the reference record of this pathway):
When fatty acids that contain a cis-double bond on odd-numbered carbons are processed by short-chain acyl-CoA oxidase, the first enzyme of the peroxisomal/glyoxisomal β-oxidation pathway of plants (see fatty acid β-oxidation II (peroxisome)), they are converted to a (3Z)-3-enoyl-CoA. These compounds must be converted to a (2E)-2-enoyl-CoA before they can be processed further [PMID 11755682]. The conversion is catalyzed by delta-3, delta2-enoyl-CoA isomerase, an activity of the multifunction protein (MFP). Such a monofunctional protein having delta-3, delta2-enoyl-CoA isomerase activity has been isolated from cucumber peroxisomes [PMID 2013292].
